Pathway: Sulfur relay system - Bacillus toyonensis
KEGG pathway bty04122
Organism: Bacillus toyonensis (Prokaryotes > Bacteria > Bacilli > Bacillus)
The steps and any description are KEGG's general ones. This genome's genes are matched to them by orthology.
Class: Genetic Information Processing > Folding, sorting and degradation

[Interactions and regulation (reference wiring, genes placed by orthology)]
- Btoyo_1634 [iscS]/Btoyo_1671 [iscS]/Btoyo_1885 [iscS] activates Btoyo_4214 [TST].
- Btoyo_1634 [iscS]/Btoyo_1671 [iscS]/Btoyo_1885 [iscS] activates Btoyo_3469 [tusA].
- Btoyo_0776 [moaD]/Btoyo_1959 [moaD]/Btoyo_4706 [moaD] binds Btoyo_0779 [moeB]/Btoyo_1964 [moeB]/Btoyo_4703 [moeB].
- Btoyo_0776 [moaD]/Btoyo_1959 [moaD]/Btoyo_4706 [moaD] activates Btoyo_0777 [MOCS2B]/Btoyo_1960 [MOCS2B]/Btoyo_4705 [MOCS2B].
- Btoyo_1634 [iscS]/Btoyo_1671 [iscS]/Btoyo_1885 [iscS] activates Btoyo_0779 [moeB]/Btoyo_1964 [moeB]/Btoyo_4703 [moeB].
- Btoyo_1634 [iscS]/Btoyo_1671 [iscS]/Btoyo_1885 [iscS] activates Btoyo_1884 [thiI].
- Btoyo_1884 [thiI] binds Btoyo_3431 [thiF].
- Btoyo_3429 [thiS] activates Btoyo_3431 [thiF].

[Genes]
- Btoyo_1634: Cysteine desulfurase [K04487; EC 2.8.1.7]
- Btoyo_1671: Cysteine desulfurase [K04487; EC 2.8.1.7]
- Btoyo_1885: Cysteine desulfurase [K04487; EC 2.8.1.7]
- Btoyo_4214: Thiosulfate sulfurtransferase, rhodanese [K01011; EC 2.8.1.1, 2.8.1.2]
- Btoyo_3469: Rhodanese-like domain protein [K04085; EC 2.8.1.-]
- Btoyo_1633: tRNA-specific 2-thiouridylase MnmA [K00566; EC 2.8.1.13]
- Btoyo_0777: Molybdenum cofactor biosynthesis protein MoaE [K03635; EC 2.8.1.12]
- Btoyo_1960: Molybdenum cofactor biosynthesis protein MoaE [K03635; EC 2.8.1.12]
- Btoyo_4705: Molybdenum cofactor biosynthesis protein MoaE [K03635; EC 2.8.1.12]
- Btoyo_0781: Molybdenum cofactor biosynthesis protein MoaA [K03639; EC 4.1.99.22]
- Btoyo_1965: Molybdenum cofactor biosynthesis protein MoaA [K03639; EC 4.1.99.22]
- Btoyo_4702: Molybdenum cofactor biosynthesis protein MoaA [K03639; EC 4.1.99.22]
- Btoyo_0776: Molybdenum cofactor biosynthesis protein MoaD [K03636]
- Btoyo_1959: Molybdenum cofactor biosynthesis protein MoaD; Molybdopterin converting factor subunit 1 [K03636]
- Btoyo_4706: Molybdenum cofactor biosynthesis protein MoaD [K03636]
- Btoyo_0779: Molybdopterin biosynthesis protein MoeB [K21029; EC 2.7.7.80]
- Btoyo_1964: Molybdopterin biosynthesis protein MoeB [K21029; EC 2.7.7.80]
- Btoyo_4703: Molybdopterin biosynthesis protein MoeB [K21029; EC 2.7.7.80]
- Btoyo_1963: Molybdenum cofactor biosynthesis protein MoaC [K03637; EC 4.6.1.17]
- Btoyo_2000: Molybdenum cofactor biosynthesis protein MoaB [K03638; EC 2.7.7.75]
- Btoyo_1884: tRNA S(4)U 4-thiouridine synthase (former ThiI) [K03151; EC 2.8.1.4]
- Btoyo_3429: Sulfur carrier protein ThiS [K03154]
- Btoyo_3431: Sulfur carrier protein adenylyltransferase ThiF [K03148; EC 2.7.7.73]
